MapMan bin: RNA biosynthesis > RNA polymerase II-dependent transcription > MEDIATOR transcription co-activator complex > head module
Species: Ostreococcus lucimarinus
Database: MapMan bin assignment (Mercator4 X4, Ensembl Plants 39)
Identifier: 15.3.6.1
Parent bin: RNA biosynthesis > RNA polymerase II-dependent transcription > MEDIATOR transcription co-activator complex
Child terms with annotated genes: RNA biosynthesis > RNA polymerase II-dependent transcription > MEDIATOR transcription co-activator complex > head module > MED19 component (2)

RNA biosynthesis > RNA polymerase II-dependent transcription > MEDIATOR transcription co-activator complex > head module > MED19 component (2):
- OSTLU_13639 (predicted protein)
- OSTLU_26453 (hypothetical protein)
